# Pag.B09G000455.1.v3.1
Organism: Populus alba x Populus glandulosa

Receptors in cell-cell communication lists:
1. Pag.A17G000973.10.v3.1: listed by PlantPhoneDB; from orthologs
2. Pag.A17G000973.12.v3.1: listed by PlantPhoneDB; from orthologs
3. Pag.A17G000973.2.v3.1: listed by PlantPhoneDB; from orthologs
4. Pag.A17G000973.3.v3.1: listed by PlantPhoneDB; from orthologs
5. Pag.A17G000973.4.v3.1: listed by PlantPhoneDB; from orthologs
6. Pag.A17G000973.5.v3.1: listed by PlantPhoneDB; from orthologs
7. Pag.A17G000973.6.v3.1: listed by PlantPhoneDB; from orthologs
8. Pag.A17G000973.8.v3.1: listed by PlantPhoneDB; from orthologs
9. Pag.A17G000973.9.v3.1: listed by PlantPhoneDB; from orthologs